Pathway: Glyoxylate and dicarboxylate metabolism - Macrococcus epidermidis
KEGG pathway mepi00630
Organism: Macrococcus epidermidis (Prokaryotes > Bacteria > Bacilli > Macrococcus)
Derived from the reference map by orthology, which does not show that the pathway is active here.
Class: Metabolism > Carbohydrate metabolism

[Glyoxylate cycle (module M00012, partly present)]
Step 1: Acetyl-CoA + Oxaloacetate <=> Citrate. Citrate + CoA <=> Acetyl-CoA + H2O + Oxaloacetate (R00351, EC 2.3.3.1). Catalysed by citrate synthase: KFV12_09255.
Step 2: Citrate <=> cis-Aconitate. Citrate <=> cis-Aconitate + H2O (R01325, EC 4.2.1.3). Catalysed by aconitate hydratase: acnA (KFV12_06605).
Step 3: cis-Aconitate <=> Isocitrate. Isocitrate <=> cis-Aconitate + H2O (R01900, EC 4.2.1.3). Catalysed by aconitate hydratase: acnA.
Step 4: Isocitrate => Glyoxylate. Reaction R00479. No gene is listed for this step.
Step 5: Acetyl-CoA + Glyoxylate => (S)-Malate. Reaction R00472 or R00473 then R10612. No gene is listed for this step.
Step 6: (S)-Malate <=> Oxaloacetate. (S)-Malate + NAD+ <=> Oxaloacetate + NADH + H+ (R00342, EC 1.1.1.37). Catalysed by malate dehydrogenase: mdh (KFV12_09245).

[Further reactions]
  2-Phosphoglycolate => Glycolate. 2-Phosphoglycolate + H2O <=> Glycolate + Orthophosphate (R01334, EC 3.1.3.18). Catalysed by phosphoglycolate phosphatase: KFV12_11150, KFV12_03045, KFV12_12505.
  Hydrogen peroxide => Oxygen. 2 Hydrogen peroxide <=> Oxygen + 2 H2O (R00009, EC 1.11.1.6). Catalysed by catalase: KFV12_00940, KFV12_06455.
  Glycine => L-Serine. 5,10-Methylenetetrahydrofolate + Glycine + H2O <=> Tetrahydrofolate + L-Serine (R00945, EC 2.1.2.1). Catalysed by glycine hydroxymethyltransferase: KFV12_11750.
  Hydroxypyruvate => D-Glycerate. D-Glycerate + NAD+ <=> Hydroxypyruvate + NADH + H+ (R01388, EC 1.1.1.26). Catalysed by glyoxylate reductase: KFV12_04295.
  Glycine => Ammonia. Glycine + Tetrahydrofolate + NAD+ <=> 5,10-Methylenetetrahydrofolate + Ammonia + CO2 + NADH + H+ (R01221, EC 1.4.1.27). Catalysed by glycine cleavage system P protein (glycine dehydrogenase) subunit 1: gcvPA (KFV12_08175); glycine cleavage system P protein (glycine dehydrogenase) subunit 2: gcvPB (KFV12_08170); dihydrolipoyl dehydrogenase: lpdA (KFV12_02380), lpdA (KFV12_05100); glycine cleavage system T protein (aminomethyltransferase): gcvT (KFV12_08180); glycine cleavage system H protein: gcvH (KFV12_04190).
  Formate <=> CO2. Formate + NAD+ <=> H+ + CO2 + NADH (R00519, EC 1.17.1.9). Catalysed by formate dehydrogenase major subunit: fdhF (KFV12_01945).
  Glycolate <=> Glyoxylate. Glycolate + NAD+ <=> Glyoxylate + NADH + H+ (R00717, EC 1.1.1.26). Catalysed by glyoxylate reductase: KFV12_04295.
  L-Glutamate => L-Glutamine. ATP + L-Glutamate + Ammonia <=> ADP + Orthophosphate + L-Glutamine (R00253, EC 6.3.1.2). Catalysed by glutamine synthetase: glnA (KFV12_06390).
  D-Glycerate => 2-Phospho-D-glycerate. D-Glycerate + ATP <=> 2-Phospho-D-glycerate + ADP (R08572, EC 2.7.1.165). Catalysed by glycerate 2-kinase: KFV12_02710, KFV12_03830.
  Acetate => Acetyl-CoA. ATP + Acetate + CoA <=> AMP + Diphosphate + Acetyl-CoA (R00235, EC 6.2.1.1). Catalysed by acetyl-CoA synthetase: acsA (KFV12_09480).
  N-Formylderivatives => Formate. Formamide + H2O <=> Formate + Ammonia (R00524, EC 3.5.1.49). Catalysed by formamidase: KFV12_09975.
  N-Formylderivatives => Formate. L-Formylkynurenine + H2O <=> Formate + L-Kynurenine (R01959, EC 3.5.1.9). Catalysed by arylformamidase: KFV12_11205.

[Compounds on the reference map, across all species]
Oxygen; CO2; Ammonia; Pyruvate; Acetyl-CoA; L-Glutamate; 2-Oxoglutarate; Hydrogen peroxide; Acetate; Oxaloacetate; Glycine; Succinate; Glyoxylate; Formate; L-Glutamine; L-Serine; Succinyl-CoA; Propanoyl-CoA; Glycerone phosphate; Butanoyl-CoA; (S)-Malate; Citrate; Glycolate; Hydroxypyruvate; 3-Phospho-D-glycerate; Oxalate; D-Glycerate; Glycolaldehyde; Isocitrate; Oxalyl-CoA; Acetoacetyl-CoA; cis-Aconitate; meso-Tartaric acid; 2-Phospho-D-glycerate; (S)-Methylmalonyl-CoA; Formyl-CoA; Crotonoyl-CoA; Pentanoyl-CoA; (R,R)-Tartaric acid; Dihydroxyfumarate; 2-Phosphoglycolate; 4-Hydroxy-2-oxoglutarate; 2-Hydroxy-3-oxopropanoate; D-Ribulose 1,5-bisphosphate; (R)-Methylmalonyl-CoA; Ethylene glycol; Mesaconate; 3-Ethylmalate; 3-Oxalomalate; 3-Propylmalate; Formyl phosphate; 2-Hydroxy-3-oxoadipate; 2-Hydroxy-3-oxosuccinate; trans-2,3-Epoxysuccinate; (R)-3-Hydroxybutanoyl-CoA; L-threo-3-Methylaspartate; L-Malyl-CoA; L-erythro-3-Methylmalyl-CoA; 2-Methylfumaryl-CoA; N-Formylderivatives; (2S)-Ethylmalonyl-CoA; (2S)-Methylsuccinyl-CoA; (2R)-Ethylmalonyl-CoA; D-Ribulose 1-phosphate

[Modules complete in this genome]
  Glycine cleavage system (M00621)

[Related pathways]
  Glycolysis / Gluconeogenesis; Citrate cycle (TCA cycle); Pentose phosphate pathway; Fatty acid degradation; Purine metabolism; Alanine, aspartate and glutamate metabolism; Glycine, serine and threonine metabolism; Pyruvate metabolism; Carbon fixation by Calvin cycle; Vitamin B6 metabolism; Nitrogen metabolism
